S-adenosyl-L-methionine biosynthesis in Streptomyces lavendulae subsp. lavendulae

Class: Amino-acid biosynthesis. Proteins placed by automatic annotation (unreviewed entries).

Sub-pathway: S-adenosyl-L-methionine from L-methionine
Step 1 of 1: methionine adenosyltransferase (EC 2.5.1.6). Genes: metK1 (SLAV_09150, A0A2K8PAD6), metK2 (SLAV_30145, A0A2K8PM36), metK3 (SLAV_40455, A0A2K8PVL0)
  L-methionine + ATP + H2O = S-adenosyl-L-methionine + phosphate + diphosphate [RHEA:21080]
